DNA replication in Picathartes gymnocephalus

Class: Genetic information processing. Proteins placed by automatic annotation (unreviewed entries).

Member: ribonucleoside-diphosphate reductase (EC 1.17.4.1). Genes: Rrm1_1 (PICGYM_R07935, A0A851BJX5)
  a 2'-deoxyribonucleoside 5'-diphosphate + [thioredoxin]-disulfide + H2O = a ribonucleoside 5'-diphosphate + [thioredoxin]-dithiol [RHEA:23252]
